Ligand: LAC8
Organism: Arabidopsis thaliana
Protein name: Laccase-8

Receptors in cell-cell communication lists:
1. IREG1 (Solute carrier family 40 member 1): listed by PlantPhoneDB; from orthologs
2. IREG2 (Solute carrier family 40 member 2): listed by PlantPhoneDB; from orthologs